Organism: Populus trichocarpa
Source: MapMan bin assignment (PLAZA 5.0)

Genes assigned to this bin (1):
- LOC112325857 (protein LYK2)

MapMan bin: External stimuli response > pathogen > pattern-triggered immunity (PTI) network > fungal elicitor response > CERK1-LYK5 chitin receptor complex > component LYK5
Identifier: 26.9.1.2.1.1
Parent bin: External stimuli response > pathogen > pattern-triggered immunity (PTI) network > fungal elicitor response > CERK1-LYK5 chitin receptor complex
